Regulon: L484_011012 targets
Species: Morus notabilis
Database: PlantRegMap
Method: promoter scan with the factor's binding motif, no further support

Genes with the motif in their promoter (200):
L484_023254, L484_022072, L484_016296, L484_008310, L484_023807, L484_016627, L484_020923, L484_004322, L484_027901, L484_008011, L484_021327, L484_007842, L484_014377, L484_025529, L484_010643, L484_008370, L484_016914, L484_017592, L484_021808, L484_022864, L484_016563, L484_004241, L484_014600, L484_014486, L484_027627,
L484_018813, L484_005700, L484_014382, L484_013475, L484_005916, L484_010340, L484_004938, L484_020678, L484_014259, L484_003162, L484_002125, L484_020368, L484_003470, L484_027447, L484_015167, Tropinone, L484_016967, L484_027931, L484_014262, L484_006194, L484_001985, L484_007242, L484_022576, L484_003930, L484_014172,
L484_021587, L484_010192, L484_011412, L484_024260, L484_007334, L484_021121, L484_014636, L484_021949, L484_022294, L484_012974, L484_007429, L484_010063, L484_002191, L484_005771, L484_019165, L484_022930, L484_013476, L484_011010, L484_020526, L484_021194, L484_018609, L484_015477, L484_001893, L484_001715, L484_009492,
L484_024989, L484_021217, L484_006325, L484_016626, L484_010725, L484_005538, L484_023493, L484_007000, L484_016781, L484_003857, L484_017608, L484_026398, L484_009591, L484_011359, L484_002865, L484_004899, L484_025751, L484_022380, L484_020370, L484_013011, L484_007560, L484_018642, L484_009961, L484_002045, L484_002779,
L484_002855, L484_022641, L484_022973, L484_005614, L484_002947, L484_005801, L484_021883, L484_019885, L484_020113, L484_006299, L484_019979, L484_022311, L484_024516, L484_013967, L484_022010, L484_001147, L484_019235, L484_001048, L484_026276, L484_020393, L484_015324, L484_009879, L484_011411, L484_007741, L484_017436,
L484_008530, L484_020134, L484_004844, L484_009024, L484_004858, L484_005351, L484_001142, L484_008071, L484_023612, L484_011176, L484_019793, L484_004035, L484_015563, L484_012440, L484_002401, L484_023096, L484_026788, L484_010117, L484_009980, L484_013182, L484_004094, L484_019236, L484_015282, L484_005874, L484_013308,
L484_012322, L484_025513, L484_000937, L484_012558, L484_012618, L484_021650, L484_018012, L484_025182, L484_022252, L484_024480, L484_016695, L484_023183, L484_024572, L484_020803, L484_025446, L484_021938, L484_011774, L484_024636, L484_016144, L484_018306, L484_003804, L484_003190, L484_012383, L484_002773, L484_005490,
L484_019629, L484_018260, L484_009302, L484_023962, L484_019872, L484_019628, L484_011792, L484_025858, L484_018777, L484_002531, L484_016392, L484_026476, L484_012522, L484_006327, L484_027521, L484_018085, L484_021943, L484_009644, L484_015960, L484_021660, L484_023102, L484_010860, L484_013561, L484_016020, L484_001665
